L-lysine degradation via saccharopine pathway in Ramlibacter tataouinensis

Class: Amino-acid degradation. Proteins placed by automatic annotation (unreviewed entries).

Sub-pathway: glutaryl-CoA from L-lysine
Step 6 of 6: dihydrolipoyllysine-residue succinyltransferase (EC 2.3.1.61). Genes: UC35_21200 (A0A127JY32)
  N(6)-[(R)-dihydrolipoyl]-L-lysyl-[protein] + succinyl-CoA = N(6)-[(R)-S(8)-succinyldihydrolipoyl]-L-lysyl-[protein] + CoA [RHEA:15213]
